Isopentenyl diphosphate biosynthesis via mevalonate pathway in Aciduliprofundum boonei T469

Class: Isoprenoid biosynthesis. Proteins placed by automatic annotation (unreviewed entries).

Sub-pathway: isopentenyl diphosphate from (R)-mevalonate
Step 1 of 3: mevalonate kinase (EC 2.7.1.36). Genes: mvk (Aboo_1323, B5ICQ0)
  (R)-mevalonate + ATP = (R)-5-phosphomevalonate + ADP + H(+) [RHEA:17065]
